MapMan bin: Amino acid metabolism > degradation > arginine > urease accessory protein activities > urease accessory protein (ureD)
Species: Salvia bowleyana
Database: MapMan bin assignment (PLAZA 5.0)
Identifier: 4.2.1.3.1
Parent bin: Amino acid metabolism > degradation > arginine > urease accessory protein activities

Genes assigned to this bin (1):
- SalBow7G3063
